Long day regulated expression of florigens

Organism: Ficus carica
Source: Plant Reactome R-FCR-8934036; GO: inflorescence development (GO:0010229)

Inferred computationally, by protein orthology, from the curated rice pathway; names of forms and residue numbers follow that pathway's proteins.

Parent pathway: Inflorescence development

Steps (the source gives no order; links and order are inferred where one step's product is used by another):

Reaction 1: Expression of PhyB under long day photoperiod
Outputs: FCD_00013478
Takes place in: nucleoplasm
Activated by: Long day Photoperiod
Leads to: step 2, step 4

Reaction 2: Expression of Hd1 under long day photoperiod
Outputs: Homologues of Hd1
Takes place in: nucleoplasm
Negative regulators: FCD_00013478 | HDR1:OSK4 | Homologues of COP1 | Hd1:Ghd7
Where:
  Homologues of Hd1 = any of FCD_00037244, FCD_00017531
  HDR1:OSK4 = complex of Ghost homologue of HDR1, FCD_00025710
  Homologues of COP1 = any of FCD_00029227, FCD_00006017, FCD_00037277
  Hd1:Ghd7 = complex of Ghost homologue of Ghd7, Homologues of Hd1
Leads to: step 3

Reaction 3: Formation of OsHAPL1:DTH8:Hd1 regulatory complex
Reaction: FCD_00011787 + Homologues of Hd1 + FCD_00029147 => OsHAPL1:DTH8:Hd1
Takes place in: nucleoplasm
Where:
  OsHAPL1:DTH8:Hd1 = complex of FCD_00011787, Homologues of Hd1, FCD_00029147

Reaction 4: Expression of COL13
Outputs: FCD_00006998
Takes place in: nucleoplasm
Activated by: FCD_00013478

Reaction 5: Expression of IDS1
Outputs: Homologues of IDS1
Takes place in: nucleoplasm
Negative regulators: Homologues of HDT701
Where:
  Homologues of IDS1 = any of FCD_00011637, FCD_00002453
  Homologues of HDT701 = any of FCD_00033400, FCD_00007628

Reaction 6: Formation of EMF2B and VIL2 complex
Reaction: Homologues of EMF2B + FCD_00019865 => EMF2B:VIL2
Takes place in: nucleoplasm
Where:
  Homologues of EMF2B = any of FCD_00024735, FCD_00010128, FCD_00031650
  EMF2B:VIL2 = complex of Homologues of EMF2B, FCD_00019865

Genes (18): FCD_00002453, FCD_00006017, FCD_00006998, FCD_00007628, FCD_00010128, FCD_00011637, FCD_00011787, FCD_00013478, FCD_00017531, FCD_00019865, FCD_00024735, FCD_00025710, FCD_00029147, FCD_00029227, FCD_00031650, FCD_00033400, FCD_00037244, FCD_00037277